Pathway: Cysteine and methionine metabolism - Pseudotamlana carrageenivorans
KEGG pathway taj00270
Organism: Pseudotamlana carrageenivorans (Prokaryotes > Bacteria > Bacteroidota > Pseudotamlana)
Projected from a reference pathway through KEGG orthologs, so not all of it need apply to this organism.
Class: Metabolism > Amino acid metabolism

Cysteine biosynthesis, serine => cysteine (module M00021, complete in this genome)
1) L-Serine <=> O-Acetyl-L-serine. L-Serine + Acetyl-CoA <=> O-Acetyl-L-serine + CoA (R00586, EC 2.3.1.30). Catalysed by serine O-acetyltransferase: C1A40_09710.
2) O-Acetyl-L-serine + Hydrogen sulfide => L-Cysteine. O-Acetyl-L-serine + Hydrogen sulfide <=> L-Cysteine + Acetate (R00897, EC 2.5.1.47). Catalysed by cysteine synthase: cysK (C1A40_00660).

Methionine biosynthesis, aspartate => homoserine => methionine (module M00017, partly present)
1) L-Aspartate => 4-Phospho-L-aspartate. ATP + L-Aspartate <=> ADP + 4-Phospho-L-aspartate (R00480, EC 2.7.2.4). Catalysed by aspartate kinase: C1A40_04575, C1A40_08920; bifunctional aspartokinase / homoserine dehydrogenase 1: C1A40_09645, C1A40_15200.
2) 4-Phospho-L-aspartate => L-Aspartate 4-semialdehyde. L-Aspartate 4-semialdehyde + Orthophosphate + NADP+ <=> 4-Phospho-L-aspartate + NADPH + H+ (R02291, EC 1.2.1.11). Catalysed by aspartate-semialdehyde dehydrogenase: C1A40_07270.
3) L-Aspartate 4-semialdehyde <=> L-Homoserine. L-Homoserine + NAD+ <=> L-Aspartate 4-semialdehyde + NADH + H+ (R01773, EC 1.1.1.3). Catalysed by bifunctional aspartokinase / homoserine dehydrogenase 1: C1A40_09645, C1A40_15200. Alternatively: L-Homoserine + NADP+ <=> L-Aspartate 4-semialdehyde + NADPH + H+ (R01775, EC 1.1.1.3). Catalysed by bifunctional aspartokinase / homoserine dehydrogenase 1: C1A40_09645, C1A40_15200.
4) L-Homoserine <=> O-Succinyl-L-homoserine. Reaction R01777. No gene is listed for this step.
5) O-Succinyl-L-homoserine => L-Cystathionine. Reaction R03260. No gene is listed for this step.
6) From the product of step 3: L-Homoserine => O-Phospho-L-homoserine. ATP + L-Homoserine <=> ADP + O-Phospho-L-homoserine (R01771, EC 2.7.1.39). Catalysed by homoserine kinase: C1A40_15195.
7) O-Phospho-L-homoserine => L-Cystathionine. Reaction R13363. No gene is listed for this step.
8) L-Cystathionine => L-Homocysteine. Reaction R01286. No gene is listed for this step.
9) L-Homocysteine => L-Methionine. 5-Methyltetrahydrofolate + L-Homocysteine <=> Tetrahydrofolate + L-Methionine (R00946, EC 2.1.1.13). Catalysed by 5-methyltetrahydrofolate--homocysteine methyltransferase: C1A40_09720, metH (C1A40_09730). Alternatively: 5-Methyltetrahydropteroyltri-L-glutamate + L-Homocysteine <=> Tetrahydropteroyltri-L-glutamate + L-Methionine (R04405, EC 2.1.1.14). Catalysed by 5-methyltetrahydropteroyltriglutamate--homocysteine methyltransferase: C1A40_12360.

Methionine degradation (module M00035, partly present)
1) L-Methionine => S-Adenosyl-L-methionine. Orthophosphate + Diphosphate + S-Adenosyl-L-methionine <=> ATP + L-Methionine + H2O (R00177, EC 2.5.1.6). Catalysed by S-adenosylmethionine synthetase: C1A40_09505.
2) S-Adenosyl-L-methionine => S-Adenosyl-L-homocysteine. Reaction R04858. No gene is listed for this step.
3) S-Adenosyl-L-homocysteine => L-Homocysteine. S-Adenosyl-L-homocysteine + H2O <=> Adenosine + L-Homocysteine (R00192, EC 3.13.2.1). Catalysed by adenosylhomocysteinase: C1A40_09075.
4) L-Serine + L-Homocysteine => L-Cystathionine. L-Serine + L-Homocysteine <=> L-Cystathionine + H2O (R01290, EC 4.2.1.22). Catalysed by cystathionine beta-synthase: C1A40_14920.

Further reactions
* Methanethiol => L-Methionine. O-Acetyl-L-homoserine + Methanethiol <=> L-Methionine + Acetate (R00651, EC 2.5.1.49). Catalysed by O-acetylhomoserine (thiol)-lyase: C1A40_09640.
* O-Acetyl-L-homoserine => L-Homocysteine. O-Acetyl-L-homoserine + Hydrogen sulfide <=> L-Homocysteine + Acetate (R01287, EC 2.5.1.49). Catalysed by O-acetylhomoserine (thiol)-lyase: C1A40_09640.
* O-Acetyl-L-homoserine => L-Homocysteine. O-Acetyl-L-homoserine + Thiosulfate + Thioredoxin + H+ <=> L-Homocysteine + Sulfite + Thioredoxin disulfide + Acetate (R02026). Catalysed by O-acetylhomoserine (thiol)-lyase: C1A40_09640.
* 2-Oxobutanoate <=> (S)-2-Aminobutanoate. (S)-2-Aminobutanoate + 2-Oxoglutarate <=> 2-Oxobutanoate + L-Glutamate (R10991, EC 2.6.1.42). Catalysed by branched-chain amino acid aminotransferase: C1A40_13270, C1A40_16355.
* O-Succinyl-L-homoserine => L-Homocysteine. O-Succinyl-L-homoserine + Hydrogen sulfide <=> L-Homocysteine + Succinate (R01288, EC 2.5.1.-). Catalysed by O-succinylhomoserine sulfhydrylase: C1A40_09650.
* 3-Sulfino-L-alanine => 3-Sulfinylpyruvate. 3-Sulfino-L-alanine + 2-Oxoglutarate <=> 3-Sulfinylpyruvate + L-Glutamate (R02619, EC 2.6.1.1). Catalysed by aspartate aminotransferase: C1A40_10165, C1A40_11335.
* Mercaptopyruvate => Pyruvate. Mercaptopyruvate + Thioredoxin <=> Hydrogen sulfide + Pyruvate + Thioredoxin disulfide (R03105, EC 2.8.1.2). Catalysed by thiosulfate/3-mercaptopyruvate sulfurtransferase: C1A40_14660.
* L-Cysteine <=> Mercaptopyruvate. L-Cysteine + 2-Oxoglutarate <=> Mercaptopyruvate + Glutamate (R00896, EC 2.6.1.1). Catalysed by aspartate aminotransferase: C1A40_10165, C1A40_11335.
* L-Cysteate <=> 3-Sulfopyruvate. L-Cysteate + 2-Oxoglutarate <=> 3-Sulfopyruvate + L-Glutamate (R02433, EC 2.6.1.1). Catalysed by aspartate aminotransferase: C1A40_10165, C1A40_11335.
* O-Phospho-L-serine <=> 3-Phosphonooxypyruvate. O-Phospho-L-serine + 2-Oxoglutarate <=> 3-Phosphonooxypyruvate + L-Glutamate (R04173, EC 2.6.1.52). Catalysed by phosphoserine aminotransferase: C1A40_00550.
* 3-Phosphonooxypyruvate <=> 3-Phospho-D-glycerate. 3-Phospho-D-glycerate + NAD+ <=> 3-Phosphonooxypyruvate + NADH + H+ (R01513, EC 1.1.1.95). Catalysed by D-3-phosphoglycerate dehydrogenase / 2-oxoglutarate reductase: C1A40_00555, C1A40_04605.
* O-Phospho-L-serine => L-Cysteine. O-Phospho-L-serine + Hydrogen sulfide <=> L-Cysteine + Orthophosphate (R07274, EC 2.5.1.47). Catalysed by cysteine synthase: cysK.
* O-Acetyl-L-serine => S-Sulfo-L-cysteine. O-Acetyl-L-serine + Thiosulfate <=> S-Sulfo-L-cysteine + Acetate (R03132, EC 2.5.1.144). Catalysed by S-sulfo-L-cysteine synthase (O-acetyl-L-serine-dependent): cysM (C1A40_09715).
* L-Methionine S-oxide => L-Methionine. L-Methionine + Thioredoxin disulfide + H2O <=> L-Methionine S-oxide + Thioredoxin (R02025, EC 1.8.4.14). Catalysed by L-methionine (R)-S-oxide reductase: C1A40_09945.
* (2R)-3-Sulfolactate <=> 3-Sulfopyruvate. (2R)-3-Sulfolactate + NAD+ <=> 3-Sulfopyruvate + NADH + H+ (R07136, EC 1.1.1.37). Catalysed by malate dehydrogenase: mdh (C1A40_03470).

Modules complete in this genome
* Cysteine biosynthesis, serine => cysteine (M00021)
